augustus_masked-scaffold2380-abinit-gene-0.9 targets (part 5 of 7)
Eragrostis tef, PlantRegMap

Method: promoter scan with the factor's binding motif, no further support

Genes with the motif in their promoter, continued:
maker-scaffold3829-augustus-gene-2.12, maker-scaffold5524-snap-gene-1.60, maker-scaffold2042-snap-gene-2.46, maker-scaffold5643-augustus-gene-1.31, maker-scaffold2368-augustus-gene-2.15, maker-scaffold2680-snap-gene-0.43, maker-scaffold805-augustus-gene-0.49, augustus_masked-scaffold3275-abinit-gene-0.2, maker-scaffold200-snap-gene-0.39, snap_masked-scaffold3524-abinit-gene-4.5, maker-scaffold8431-snap-gene-0.24, maker-scaffold1841-snap-gene-0.13, maker-scaffold1587-snap-gene-0.31, maker-scaffold1022-augustus-gene-1.37, maker-scaffold1753-snap-gene-0.38, maker-scaffold2910-snap-gene-1.55, maker-scaffold1515-augustus-gene-1.18, maker-scaffold1388-snap-gene-0.27, maker-scaffold1697-snap-gene-0.37, augustus_masked-scaffold6345-abinit-gene-1.7, maker-scaffold1801-augustus-gene-0.24, augustus_masked-scaffold19327-abinit-gene-0.0, maker-scaffold1321-snap-gene-0.10, maker-scaffold2319-snap-gene-0.38, maker-scaffold4230-augustus-gene-0.21,
maker-scaffold4802-snap-gene-1.32, maker-scaffold1813-augustus-gene-1.26, maker-scaffold7388-augustus-gene-0.59, maker-scaffold2301-augustus-gene-1.54, maker-scaffold8711-augustus-gene-0.6, maker-scaffold1534-augustus-gene-0.13, maker-scaffold482-snap-gene-0.41, maker-scaffold2559-augustus-gene-1.38, maker-scaffold1800-augustus-gene-0.23, maker-scaffold6823-snap-gene-1.31, maker-scaffold5841-snap-gene-2.44, maker-scaffold4802-snap-gene-0.63, augustus_masked-scaffold1043-abinit-gene-0.3, maker-scaffold404-snap-gene-6.42, maker-scaffold2387-augustus-gene-0.25, maker-scaffold3247-augustus-gene-1.45, maker-scaffold5502-augustus-gene-0.17, augustus_masked-scaffold10511-abinit-gene-0.0, maker-scaffold1083-snap-gene-0.26, maker-scaffold2905-augustus-gene-1.33, maker-scaffold1044-augustus-gene-1.36, augustus_masked-scaffold1894-abinit-gene-0.7, maker-scaffold4661-augustus-gene-0.19, maker-scaffold5674-augustus-gene-0.29, maker-scaffold2972-snap-gene-0.25,
maker-scaffold6671-snap-gene-0.35, snap_masked-scaffold2077-abinit-gene-0.17, maker-scaffold9623-snap-gene-0.32, maker-scaffold11438-augustus-gene-0.26, maker-scaffold791-snap-gene-0.26, maker-scaffold1984-augustus-gene-1.23, maker-scaffold783-augustus-gene-2.23, maker-scaffold1820-snap-gene-0.45, maker-scaffold6072-snap-gene-1.45, snap_masked-scaffold1118-abinit-gene-2.20, maker-scaffold304-snap-gene-2.47, maker-scaffold2856-snap-gene-0.35, snap_masked-scaffold10085-abinit-gene-0.25, augustus_masked-scaffold1208-abinit-gene-1.3, maker-scaffold7947-snap-gene-0.5, maker-scaffold643-snap-gene-1.54, maker-scaffold2654-snap-gene-1.42, maker-scaffold2300-snap-gene-0.56, maker-scaffold7931-snap-gene-2.18, maker-scaffold2421-snap-gene-1.21, maker-scaffold7158-augustus-gene-0.46, augustus_masked-scaffold1493-abinit-gene-0.10, maker-scaffold4983-snap-gene-0.39, maker-scaffold2961-augustus-gene-1.22, maker-scaffold2025-augustus-gene-1.37,
maker-scaffold6306-snap-gene-0.45, maker-scaffold10663-augustus-gene-0.26, snap_masked-scaffold5339-abinit-gene-0.24, maker-scaffold5167-snap-gene-0.26, maker-scaffold34-augustus-gene-0.20, maker-scaffold13043-augustus-gene-0.4, maker-scaffold762-augustus-gene-2.33, augustus_masked-scaffold5565-abinit-gene-0.9, snap_masked-scaffold1538-abinit-gene-1.5, maker-scaffold7091-snap-gene-0.40, maker-scaffold2037-augustus-gene-3.24, maker-scaffold682-snap-gene-0.46, snap_masked-scaffold4798-abinit-gene-0.21, maker-scaffold818-snap-gene-1.15, maker-scaffold902-snap-gene-1.33, maker-scaffold3737-snap-gene-1.13, maker-scaffold2674-snap-gene-0.13, maker-scaffold159-augustus-gene-1.43, snap_masked-scaffold2551-abinit-gene-0.14, maker-scaffold2703-augustus-gene-1.47, maker-scaffold5695-augustus-gene-0.33, maker-scaffold4305-snap-gene-0.40, maker-scaffold1476-augustus-gene-1.39, maker-scaffold3195-snap-gene-0.9, maker-scaffold4103-augustus-gene-1.20,
snap_masked-scaffold2393-abinit-gene-0.21, maker-scaffold3560-augustus-gene-2.34, maker-scaffold1994-augustus-gene-1.42, maker-scaffold12706-snap-gene-0.56, maker-scaffold8279-snap-gene-0.37, maker-scaffold5665-augustus-gene-0.22, augustus_masked-scaffold7411-abinit-gene-0.3, maker-scaffold2994-augustus-gene-0.31, augustus_masked-scaffold5275-abinit-gene-1.0, maker-scaffold374-snap-gene-0.38, maker-scaffold282-snap-gene-0.30, maker-scaffold1384-augustus-gene-0.21, maker-scaffold13848-snap-gene-0.11, maker-scaffold1197-snap-gene-1.49, snap_masked-scaffold5322-abinit-gene-2.3, maker-scaffold6004-augustus-gene-0.48, snap_masked-scaffold12170-abinit-gene-0.11, snap_masked-scaffold1726-abinit-gene-0.16, maker-scaffold4145-snap-gene-0.30, maker-scaffold4230-augustus-gene-0.26, augustus_masked-scaffold9560-abinit-gene-0.7, maker-scaffold1404-snap-gene-2.23, maker-scaffold2371-augustus-gene-0.33, maker-scaffold11196-snap-gene-0.19, maker-scaffold2270-snap-gene-0.29,
snap_masked-scaffold8018-abinit-gene-0.18, maker-scaffold6874-snap-gene-0.15, augustus_masked-scaffold5619-abinit-gene-0.9, maker-scaffold4566-augustus-gene-1.32, augustus_masked-scaffold3770-abinit-gene-0.0, maker-scaffold11185-augustus-gene-0.22, maker-scaffold732-augustus-gene-0.22, snap_masked-scaffold2961-abinit-gene-0.24, maker-scaffold5712-snap-gene-1.38, augustus_masked-scaffold4628-abinit-gene-0.16, maker-scaffold593-snap-gene-0.23, maker-scaffold6625-augustus-gene-0.11, maker-scaffold1994-snap-gene-0.44, maker-scaffold7069-augustus-gene-1.40, maker-scaffold10719-augustus-gene-0.10, snap_masked-scaffold1697-abinit-gene-1.21, maker-scaffold609-augustus-gene-1.10, maker-scaffold5243-snap-gene-0.20, maker-scaffold1261-snap-gene-0.35, maker-scaffold2895-snap-gene-0.31, maker-scaffold3135-snap-gene-0.28, snap_masked-scaffold2397-abinit-gene-1.26, maker-scaffold12869-augustus-gene-0.14, maker-scaffold2606-snap-gene-1.28, augustus_masked-scaffold4610-abinit-gene-0.7,
maker-scaffold728-snap-gene-0.39, maker-scaffold5551-augustus-gene-0.37, maker-scaffold4057-augustus-gene-0.31, maker-scaffold827-snap-gene-0.45, maker-scaffold3677-augustus-gene-0.30, maker-scaffold3454-snap-gene-0.10, maker-scaffold10560-snap-gene-0.35, maker-scaffold4838-augustus-gene-0.26, maker-scaffold1389-augustus-gene-0.36, snap_masked-scaffold1110-abinit-gene-0.8, maker-scaffold2386-augustus-gene-1.35, snap_masked-scaffold159-abinit-gene-0.20, maker-scaffold1405-augustus-gene-1.48, maker-scaffold2615-augustus-gene-2.39, maker-scaffold1898-augustus-gene-0.40, maker-scaffold6208-snap-gene-0.31, snap_masked-scaffold10721-abinit-gene-0.12, maker-scaffold2444-augustus-gene-1.34, maker-scaffold4823-augustus-gene-0.46, maker-scaffold2675-snap-gene-0.35, maker-scaffold3714-augustus-gene-3.14, maker-scaffold2176-snap-gene-1.49, maker-scaffold346-snap-gene-1.46, maker-scaffold4431-snap-gene-1.44, maker-scaffold879-snap-gene-0.25,
augustus_masked-scaffold2636-abinit-gene-0.0, maker-scaffold90-snap-gene-0.50, maker-scaffold5841-augustus-gene-1.48, maker-scaffold4739-augustus-gene-0.24, maker-scaffold6631-snap-gene-0.34, snap_masked-scaffold591-abinit-gene-1.21, maker-scaffold8077-augustus-gene-1.35, maker-scaffold1628-augustus-gene-1.59, maker-scaffold1897-snap-gene-0.16, maker-scaffold397-augustus-gene-0.36, maker-scaffold4671-augustus-gene-0.35, maker-scaffold12004-augustus-gene-0.8, maker-scaffold3042-augustus-gene-0.35, snap_masked-scaffold1197-abinit-gene-2.22, maker-scaffold1433-augustus-gene-1.50, maker-scaffold1672-snap-gene-1.44, augustus_masked-scaffold368-abinit-gene-0.6, maker-scaffold19303-augustus-gene-0.12, maker-scaffold1820-snap-gene-0.52, augustus_masked-scaffold6734-abinit-gene-0.8, maker-scaffold628-augustus-gene-1.50, maker-scaffold72-augustus-gene-1.26, augustus_masked-scaffold6004-abinit-gene-1.7, maker-scaffold8623-augustus-gene-0.52, maker-scaffold2810-snap-gene-0.31,
maker-scaffold4194-augustus-gene-2.33, snap_masked-scaffold3591-abinit-gene-0.29, maker-scaffold5703-snap-gene-0.12, snap_masked-scaffold4637-abinit-gene-1.10, snap_masked-scaffold3705-abinit-gene-1.34, augustus_masked-scaffold9193-abinit-gene-0.3, snap_masked-scaffold9125-abinit-gene-0.8, maker-scaffold8269-augustus-gene-0.41, maker-scaffold2572-snap-gene-1.32, maker-scaffold2454-augustus-gene-0.19, augustus_masked-scaffold21-abinit-gene-3.19, maker-scaffold6812-snap-gene-2.28, snap_masked-scaffold458-abinit-gene-0.23, maker-scaffold321-snap-gene-0.16, maker-scaffold4893-snap-gene-0.43, maker-scaffold762-snap-gene-1.37, maker-scaffold940-snap-gene-0.52, maker-scaffold1994-snap-gene-0.37, snap_masked-scaffold8862-abinit-gene-0.30, maker-scaffold1326-snap-gene-0.37, maker-scaffold4011-snap-gene-0.43, maker-scaffold2262-augustus-gene-1.12, maker-scaffold1757-augustus-gene-1.45, maker-scaffold7349-augustus-gene-0.30, augustus_masked-scaffold966-abinit-gene-0.3,
maker-scaffold2456-snap-gene-0.30, maker-scaffold1083-snap-gene-3.30, maker-scaffold1628-augustus-gene-1.49, maker-scaffold525-snap-gene-1.42, snap_masked-scaffold2850-abinit-gene-1.7, maker-scaffold1476-augustus-gene-2.14, snap_masked-scaffold10508-abinit-gene-0.9, maker-scaffold3924-snap-gene-0.13, maker-scaffold880-snap-gene-0.35, maker-scaffold2309-augustus-gene-0.8, maker-scaffold2600-augustus-gene-2.31, snap_masked-scaffold532-abinit-gene-0.16, maker-scaffold4671-snap-gene-1.49, maker-scaffold1326-snap-gene-0.38, maker-scaffold2071-augustus-gene-1.34, maker-scaffold2318-snap-gene-1.47, maker-scaffold35-snap-gene-0.31, snap_masked-scaffold5804-abinit-gene-0.41, snap_masked-scaffold328-abinit-gene-0.17, maker-scaffold2031-augustus-gene-0.34, maker-scaffold14030-augustus-gene-0.24, maker-scaffold13708-augustus-gene-0.20, maker-scaffold2345-augustus-gene-2.39, maker-scaffold2287-augustus-gene-0.8, maker-scaffold6024-augustus-gene-0.23,
maker-scaffold1240-snap-gene-1.52, maker-scaffold3436-snap-gene-0.35, maker-scaffold3042-augustus-gene-0.41, maker-scaffold9094-augustus-gene-0.7, snap_masked-scaffold4524-abinit-gene-0.14, maker-scaffold226-augustus-gene-1.34, maker-scaffold10617-snap-gene-0.37, maker-scaffold13854-snap-gene-0.14, snap_masked-scaffold4011-abinit-gene-0.12, snap_masked-scaffold55-abinit-gene-0.11, maker-scaffold2028-augustus-gene-2.28, augustus_masked-scaffold7369-abinit-gene-0.2, maker-scaffold2459-augustus-gene-0.31, maker-scaffold5062-augustus-gene-2.42, maker-scaffold1314-snap-gene-2.47, augustus_masked-scaffold7073-abinit-gene-0.4, maker-scaffold1316-snap-gene-0.46, maker-scaffold1314-snap-gene-4.57, maker-scaffold212-snap-gene-1.34, maker-scaffold4194-snap-gene-4.11, snap_masked-C8507287-abinit-gene-0.1, maker-scaffold2944-snap-gene-0.35, maker-scaffold441-snap-gene-0.31, maker-scaffold1341-augustus-gene-0.26, maker-scaffold3829-augustus-gene-0.51,
maker-scaffold106-snap-gene-1.30, maker-scaffold4509-snap-gene-0.32, snap_masked-scaffold4175-abinit-gene-1.12, snap_masked-scaffold1662-abinit-gene-0.26, maker-scaffold9069-augustus-gene-0.22, snap_masked-scaffold2595-abinit-gene-0.6, maker-scaffold7426-augustus-gene-0.11, maker-scaffold2368-snap-gene-1.50, maker-scaffold12329-snap-gene-0.30, maker-scaffold18-snap-gene-0.27, maker-scaffold5062-augustus-gene-2.49, snap_masked-scaffold2966-abinit-gene-0.19, maker-scaffold5048-snap-gene-0.15, maker-scaffold6915-augustus-gene-0.32, maker-scaffold5876-snap-gene-1.17, augustus_masked-scaffold5601-abinit-gene-2.11, maker-scaffold1065-augustus-gene-0.40, augustus_masked-scaffold4703-abinit-gene-1.15, maker-scaffold1329-augustus-gene-0.31, maker-scaffold2737-snap-gene-0.54, maker-scaffold7619-augustus-gene-0.34, maker-scaffold3474-snap-gene-1.25, snap_masked-scaffold768-abinit-gene-0.24, maker-scaffold2760-snap-gene-1.45, maker-scaffold6083-snap-gene-0.21,
maker-scaffold5348-snap-gene-0.32, maker-scaffold781-augustus-gene-2.31, maker-scaffold3338-augustus-gene-1.22, maker-scaffold4237-snap-gene-0.18, maker-scaffold7455-snap-gene-0.22, maker-scaffold13758-snap-gene-0.15, maker-scaffold1272-augustus-gene-1.37, maker-scaffold560-augustus-gene-0.27, maker-scaffold2073-augustus-gene-0.27, maker-scaffold3133-snap-gene-0.21, augustus_masked-scaffold8561-abinit-gene-0.1, maker-scaffold2113-snap-gene-1.23, maker-scaffold8186-augustus-gene-0.42, maker-scaffold7128-snap-gene-1.28, maker-scaffold4337-augustus-gene-0.35, maker-scaffold2532-augustus-gene-0.31, maker-scaffold5820-augustus-gene-0.20, augustus_masked-scaffold712-abinit-gene-0.3, maker-scaffold1949-augustus-gene-0.21, augustus_masked-scaffold3203-abinit-gene-1.13, maker-scaffold2252-augustus-gene-0.51, augustus_masked-scaffold1068-abinit-gene-2.0, augustus_masked-scaffold4247-abinit-gene-0.11, maker-scaffold2523-snap-gene-0.18, maker-scaffold3646-snap-gene-0.26,
maker-scaffold11367-snap-gene-0.50, maker-scaffold10781-snap-gene-0.16, maker-scaffold94-augustus-gene-0.42, maker-scaffold1910-augustus-gene-0.25, maker-scaffold5087-snap-gene-0.32, maker-scaffold5489-snap-gene-0.32, maker-scaffold4156-snap-gene-0.46, maker-scaffold811-augustus-gene-0.31, maker-scaffold5353-snap-gene-0.36, maker-scaffold3963-augustus-gene-0.10, augustus_masked-scaffold2447-abinit-gene-1.2, maker-scaffold97-snap-gene-2.25, maker-scaffold1464-augustus-gene-0.50, snap_masked-scaffold11304-abinit-gene-0.5, maker-scaffold2994-augustus-gene-0.34, maker-scaffold722-snap-gene-3.36, maker-scaffold2574-augustus-gene-0.10, maker-scaffold1053-augustus-gene-0.20, maker-scaffold4455-snap-gene-0.28, maker-scaffold4222-augustus-gene-0.37, maker-scaffold2209-snap-gene-1.55, augustus_masked-scaffold2449-abinit-gene-0.0, augustus_masked-scaffold173-abinit-gene-0.0, augustus_masked-scaffold15072-abinit-gene-0.3, augustus_masked-scaffold8336-abinit-gene-0.0,
maker-scaffold815-snap-gene-1.50, maker-scaffold2201-augustus-gene-0.31, maker-scaffold1137-augustus-gene-0.25, maker-scaffold5038-snap-gene-0.30, maker-scaffold5522-augustus-gene-0.32, maker-scaffold2019-augustus-gene-1.16, augustus_masked-C8539865-abinit-gene-0.0, snap_masked-scaffold2428-abinit-gene-1.12, maker-scaffold72-augustus-gene-0.20, maker-scaffold9300-snap-gene-0.19, maker-scaffold3913-augustus-gene-0.10, maker-scaffold4018-snap-gene-0.20, maker-scaffold2290-snap-gene-1.25, maker-scaffold2395-snap-gene-0.32, maker-scaffold2097-snap-gene-0.29, maker-scaffold165-snap-gene-2.30, maker-scaffold1039-augustus-gene-0.43, maker-scaffold369-snap-gene-0.12, maker-scaffold7922-snap-gene-0.52, maker-scaffold6986-augustus-gene-0.37, maker-scaffold6492-snap-gene-0.55, maker-scaffold3958-snap-gene-2.32, snap_masked-scaffold808-abinit-gene-0.11, maker-scaffold5373-augustus-gene-1.30, augustus_masked-scaffold51-abinit-gene-1.15,
maker-scaffold941-augustus-gene-1.29, maker-scaffold82-snap-gene-2.44, maker-scaffold8554-snap-gene-1.23, maker-scaffold11836-augustus-gene-0.39, maker-scaffold811-snap-gene-0.36, maker-scaffold711-augustus-gene-0.31, maker-scaffold7192-augustus-gene-0.40, snap_masked-scaffold5286-abinit-gene-0.23, maker-scaffold1951-augustus-gene-1.27, maker-scaffold5315-snap-gene-2.17, snap_masked-scaffold5657-abinit-gene-1.7, maker-scaffold6718-augustus-gene-0.15, maker-scaffold12706-augustus-gene-0.37, snap_masked-scaffold9501-abinit-gene-0.8, maker-scaffold1314-snap-gene-1.37, maker-scaffold9365-snap-gene-0.45, maker-scaffold2806-snap-gene-0.53, maker-scaffold9975-snap-gene-0.51, maker-scaffold1136-snap-gene-1.16, maker-scaffold4301-augustus-gene-0.35, augustus_masked-scaffold5752-abinit-gene-0.3, maker-scaffold2112-augustus-gene-1.32, snap_masked-scaffold1911-abinit-gene-0.14, snap_masked-scaffold502-abinit-gene-0.17, maker-scaffold2024-snap-gene-0.23,
augustus_masked-scaffold5376-abinit-gene-1.5, maker-scaffold2301-augustus-gene-1.48, maker-scaffold1994-snap-gene-0.40, augustus_masked-scaffold16737-abinit-gene-0.0, maker-scaffold3548-augustus-gene-2.51, maker-scaffold6407-snap-gene-0.32, maker-scaffold2566-augustus-gene-0.36, maker-scaffold375-augustus-gene-0.30, maker-scaffold11123-augustus-gene-0.8, maker-scaffold5654-augustus-gene-0.39, snap_masked-scaffold4661-abinit-gene-0.9, maker-C8338775-augustus-gene-0.1, maker-scaffold6042-augustus-gene-1.51, snap_masked-scaffold3223-abinit-gene-2.27, maker-scaffold4272-augustus-gene-0.22, augustus_masked-scaffold449-abinit-gene-0.5, maker-scaffold80-snap-gene-0.37, maker-scaffold5609-augustus-gene-0.34, maker-scaffold8800-augustus-gene-0.42, maker-scaffold4562-augustus-gene-0.13, maker-scaffold5854-augustus-gene-0.42, maker-scaffold4685-augustus-gene-0.36, maker-scaffold6872-snap-gene-0.7, maker-scaffold4647-snap-gene-1.51, maker-scaffold2099-augustus-gene-0.22,
maker-scaffold16012-augustus-gene-0.40, maker-scaffold2055-snap-gene-0.44, maker-scaffold4431-snap-gene-1.42, maker-scaffold5486-snap-gene-0.40, maker-scaffold3474-snap-gene-0.34, augustus_masked-scaffold2433-abinit-gene-0.4, maker-scaffold7145-snap-gene-0.50, maker-scaffold458-snap-gene-1.54, maker-scaffold2551-snap-gene-0.36, maker-scaffold4339-snap-gene-1.10, maker-scaffold165-snap-gene-1.48, maker-scaffold4537-snap-gene-0.29, maker-scaffold4585-snap-gene-1.48, augustus_masked-scaffold2606-abinit-gene-1.1, maker-scaffold585-augustus-gene-1.53, maker-scaffold2116-augustus-gene-1.23, maker-scaffold931-augustus-gene-2.33, maker-scaffold3306-augustus-gene-0.32, snap_masked-scaffold3626-abinit-gene-0.29, maker-scaffold3591-augustus-gene-0.32, maker-scaffold2307-augustus-gene-0.29, snap_masked-scaffold4438-abinit-gene-0.18, augustus_masked-scaffold8-abinit-gene-0.3, maker-scaffold4392-snap-gene-0.39, maker-scaffold6447-augustus-gene-1.10,
maker-scaffold5601-augustus-gene-0.32, maker-scaffold1958-snap-gene-0.55, maker-scaffold1232-snap-gene-0.30, maker-scaffold2421-augustus-gene-0.30, maker-scaffold2168-augustus-gene-0.49, maker-scaffold10967-snap-gene-0.21, snap_masked-scaffold4264-abinit-gene-0.15, snap_masked-scaffold4-abinit-gene-1.29, maker-scaffold4687-augustus-gene-0.34, maker-scaffold15932-augustus-gene-0.2, maker-scaffold7922-snap-gene-0.48, maker-scaffold1535-snap-gene-1.56, maker-scaffold647-snap-gene-2.48, augustus_masked-scaffold5218-abinit-gene-0.6, augustus_masked-scaffold105-abinit-gene-2.0, maker-scaffold8324-snap-gene-0.27, maker-scaffold2580-augustus-gene-0.28, maker-scaffold10666-augustus-gene-0.2, maker-scaffold5194-augustus-gene-0.21, maker-scaffold7159-augustus-gene-0.23, maker-scaffold19718-snap-gene-0.7, maker-scaffold9050-snap-gene-0.9, maker-scaffold202-snap-gene-3.38, maker-scaffold984-snap-gene-1.48, maker-scaffold848-augustus-gene-1.41,
maker-scaffold1023-snap-gene-0.45, maker-scaffold46-snap-gene-0.42, maker-scaffold3140-augustus-gene-1.52, maker-scaffold6260-snap-gene-0.11, maker-scaffold1815-snap-gene-0.38, maker-scaffold5913-augustus-gene-1.43, maker-scaffold2192-augustus-gene-1.33, maker-scaffold1536-augustus-gene-1.36, augustus_masked-scaffold10236-abinit-gene-1.2, snap_masked-scaffold6221-abinit-gene-0.25, maker-scaffold7671-augustus-gene-0.3, maker-scaffold1474-snap-gene-0.19, snap_masked-scaffold2172-abinit-gene-0.11, maker-scaffold10085-augustus-gene-0.31, maker-scaffold1327-snap-gene-4.46, maker-scaffold3973-augustus-gene-0.35, maker-scaffold2891-augustus-gene-1.25, maker-scaffold11484-snap-gene-0.7, maker-scaffold108-snap-gene-0.24, snap_masked-scaffold1088-abinit-gene-0.3, maker-scaffold958-snap-gene-0.47, maker-scaffold1543-snap-gene-0.49, maker-scaffold664-snap-gene-0.33, snap_masked-scaffold12549-abinit-gene-0.1, maker-scaffold5417-augustus-gene-0.33,
maker-scaffold738-snap-gene-2.53, maker-scaffold5133-snap-gene-0.38, maker-scaffold7491-augustus-gene-0.12, snap_masked-scaffold884-abinit-gene-1.6, maker-scaffold3302-snap-gene-0.10, maker-scaffold1325-augustus-gene-1.40, maker-scaffold9092-augustus-gene-1.33, maker-scaffold1171-snap-gene-1.50, maker-scaffold9234-snap-gene-0.30, maker-scaffold105-augustus-gene-1.46, snap_masked-scaffold1576-abinit-gene-0.40, snap_masked-scaffold6231-abinit-gene-0.20, snap_masked-scaffold6624-abinit-gene-0.9, maker-scaffold616-snap-gene-2.62, snap_masked-scaffold389-abinit-gene-0.27, maker-scaffold5727-augustus-gene-0.23, maker-scaffold4608-snap-gene-1.49, snap_masked-scaffold1769-abinit-gene-1.9, augustus_masked-scaffold2307-abinit-gene-1.12, maker-scaffold373-snap-gene-1.59, snap_masked-scaffold19415-abinit-gene-0.2, maker-scaffold4711-snap-gene-0.15, snap_masked-scaffold2617-abinit-gene-0.36, maker-scaffold3921-snap-gene-0.26, maker-scaffold7411-augustus-gene-0.21,
maker-scaffold725-augustus-gene-0.38, maker-scaffold5897-augustus-gene-0.32, maker-scaffold10335-snap-gene-0.12, snap_masked-scaffold2897-abinit-gene-0.18, maker-scaffold609-snap-gene-0.30, maker-scaffold5780-augustus-gene-1.56, augustus_masked-scaffold3495-abinit-gene-0.1, maker-scaffold2267-augustus-gene-1.26, snap_masked-scaffold6916-abinit-gene-0.10, augustus_masked-scaffold1894-abinit-gene-0.6, maker-scaffold2466-snap-gene-0.33, maker-scaffold4627-snap-gene-0.40, maker-scaffold4106-snap-gene-2.42, augustus_masked-scaffold2746-abinit-gene-1.2, maker-scaffold2372-snap-gene-2.43, maker-scaffold3497-augustus-gene-0.32, snap_masked-scaffold5286-abinit-gene-0.27, snap_masked-scaffold3223-abinit-gene-2.38, maker-scaffold1711-snap-gene-0.6, augustus_masked-scaffold346-abinit-gene-0.0, maker-scaffold5075-augustus-gene-0.33, maker-scaffold460-snap-gene-0.36, maker-scaffold10471-snap-gene-0.27, maker-scaffold1129-snap-gene-0.17, maker-scaffold6468-snap-gene-0.50,
augustus_masked-scaffold3111-abinit-gene-0.0, maker-scaffold2532-augustus-gene-0.26, maker-scaffold1884-snap-gene-0.22, maker-scaffold6947-augustus-gene-0.38, maker-scaffold773-snap-gene-0.32, maker-scaffold9225-snap-gene-0.20, augustus_masked-scaffold11358-abinit-gene-0.3, maker-scaffold2551-snap-gene-0.41, maker-scaffold9013-snap-gene-1.41, augustus_masked-scaffold9578-abinit-gene-0.2, maker-scaffold12697-augustus-gene-0.16, maker-scaffold3455-augustus-gene-0.33, maker-scaffold133-augustus-gene-1.19, snap_masked-scaffold629-abinit-gene-1.18, augustus_masked-scaffold5154-abinit-gene-0.6, maker-scaffold317-augustus-gene-0.28, maker-scaffold41-snap-gene-0.11, maker-scaffold4812-augustus-gene-0.33, maker-scaffold432-snap-gene-0.38, maker-scaffold2318-augustus-gene-0.28, maker-scaffold1476-augustus-gene-0.41, maker-scaffold4809-snap-gene-0.14, snap_masked-scaffold105-abinit-gene-5.33, maker-scaffold305-snap-gene-0.27, maker-scaffold3771-augustus-gene-0.43,
maker-scaffold10080-augustus-gene-0.40, maker-scaffold1490-augustus-gene-1.39, maker-scaffold2717-augustus-gene-1.21, augustus_masked-scaffold324-abinit-gene-2.0, maker-scaffold119-snap-gene-1.44, maker-scaffold4349-snap-gene-0.40, augustus_masked-scaffold3634-abinit-gene-0.15, snap_masked-scaffold1945-abinit-gene-0.29, snap_masked-scaffold23-abinit-gene-0.28, snap_masked-scaffold4231-abinit-gene-0.16, maker-scaffold1815-augustus-gene-0.36, maker-scaffold5041-snap-gene-1.46, maker-scaffold4636-augustus-gene-1.45, maker-scaffold2914-augustus-gene-1.53, augustus_masked-scaffold1769-abinit-gene-0.4, maker-scaffold972-snap-gene-0.36, maker-scaffold4609-augustus-gene-0.41, maker-scaffold8236-augustus-gene-0.23, maker-scaffold225-augustus-gene-1.9, maker-scaffold1609-snap-gene-1.8, augustus_masked-scaffold1810-abinit-gene-0.3, maker-scaffold821-snap-gene-0.37, maker-scaffold1629-snap-gene-1.63, maker-scaffold2597-snap-gene-0.15, maker-scaffold3695-augustus-gene-0.24,
maker-scaffold4291-snap-gene-0.34, maker-scaffold2277-snap-gene-0.35, maker-scaffold2011-augustus-gene-0.27, maker-scaffold740-snap-gene-1.32, maker-scaffold3859-augustus-gene-0.20, maker-scaffold3522-snap-gene-0.26, maker-scaffold5803-augustus-gene-0.32, maker-scaffold4643-augustus-gene-0.11, maker-scaffold791-snap-gene-0.27, maker-scaffold15171-snap-gene-0.23, snap_masked-scaffold458-abinit-gene-0.26, maker-scaffold725-snap-gene-1.33, maker-scaffold4924-snap-gene-1.37, maker-scaffold3234-snap-gene-0.59, maker-scaffold328-augustus-gene-0.25, maker-scaffold738-augustus-gene-1.35, maker-scaffold1807-snap-gene-0.8, snap_masked-scaffold5749-abinit-gene-1.11, maker-scaffold10611-augustus-gene-0.33, maker-scaffold1515-augustus-gene-0.27, augustus_masked-scaffold2153-abinit-gene-1.0, snap_masked-scaffold5245-abinit-gene-0.21, augustus_masked-scaffold2629-abinit-gene-0.1, maker-scaffold2481-augustus-gene-1.15, maker-scaffold181-snap-gene-1.67,
maker-scaffold1749-augustus-gene-1.29, maker-scaffold884-augustus-gene-0.39, maker-scaffold784-augustus-gene-1.31, maker-scaffold6139-augustus-gene-1.27, maker-scaffold52-snap-gene-0.33, maker-scaffold4318-augustus-gene-1.27, maker-scaffold179-snap-gene-0.24, maker-scaffold2975-snap-gene-3.39, maker-scaffold2443-augustus-gene-3.51, maker-scaffold3329-augustus-gene-0.14, snap_masked-scaffold1698-abinit-gene-0.28, snap_masked-scaffold3359-abinit-gene-0.6, maker-scaffold4952-snap-gene-0.47, maker-scaffold6047-augustus-gene-1.16, maker-scaffold1560-augustus-gene-0.3, maker-scaffold5862-snap-gene-0.33, maker-scaffold1632-snap-gene-0.43, maker-scaffold589-augustus-gene-1.16, snap_masked-scaffold1265-abinit-gene-0.30, maker-scaffold4798-snap-gene-2.59, augustus_masked-C8386811-abinit-gene-0.0, maker-scaffold944-augustus-gene-1.39, maker-scaffold1046-augustus-gene-0.23, maker-scaffold19303-snap-gene-0.15, maker-scaffold880-augustus-gene-1.27,
snap_masked-scaffold517-abinit-gene-0.10, maker-scaffold2714-snap-gene-1.43, maker-scaffold2628-snap-gene-0.50, maker-scaffold430-augustus-gene-0.40, augustus_masked-scaffold1165-abinit-gene-0.6, augustus_masked-scaffold2112-abinit-gene-2.5, maker-scaffold286-augustus-gene-0.34, maker-scaffold3914-augustus-gene-0.20, maker-scaffold1854-snap-gene-0.17, maker-scaffold365-augustus-gene-0.29, maker-scaffold3420-augustus-gene-0.36, maker-scaffold4871-augustus-gene-0.29, snap_masked-scaffold3852-abinit-gene-0.13, snap_masked-scaffold727-abinit-gene-0.14, maker-scaffold3647-snap-gene-0.36, maker-scaffold783-snap-gene-2.27, maker-scaffold5600-snap-gene-1.48, maker-scaffold8435-snap-gene-0.22, maker-scaffold3635-augustus-gene-0.25, maker-scaffold5080-snap-gene-0.37, maker-scaffold1646-snap-gene-0.31, maker-scaffold1156-augustus-gene-1.33, maker-scaffold4-augustus-gene-1.43, maker-scaffold438-augustus-gene-0.18, augustus_masked-scaffold2560-abinit-gene-0.1,
maker-scaffold6311-snap-gene-0.32, maker-scaffold16582-snap-gene-0.17, maker-scaffold5505-augustus-gene-0.27, maker-scaffold13762-snap-gene-0.3, maker-scaffold7328-snap-gene-0.20, maker-scaffold1733-snap-gene-1.24, snap_masked-scaffold907-abinit-gene-1.21, maker-scaffold1426-snap-gene-0.19, maker-scaffold1282-snap-gene-1.39, maker-scaffold404-snap-gene-4.37, maker-scaffold5925-snap-gene-0.27, maker-scaffold4692-snap-gene-0.34, maker-scaffold3979-augustus-gene-1.14, maker-scaffold3628-augustus-gene-1.27, augustus_masked-scaffold1986-abinit-gene-0.2, maker-scaffold4725-snap-gene-1.54, maker-scaffold11158-snap-gene-0.40, maker-scaffold5140-augustus-gene-0.26, maker-scaffold1468-augustus-gene-0.33, maker-scaffold1214-augustus-gene-1.21, maker-scaffold3119-snap-gene-0.33, maker-scaffold5892-augustus-gene-0.19, augustus_masked-scaffold3866-abinit-gene-0.7, maker-scaffold2762-augustus-gene-0.34, augustus_masked-scaffold6736-abinit-gene-1.3,
maker-scaffold390-snap-gene-2.71, maker-scaffold12918-augustus-gene-0.5, maker-scaffold1418-augustus-gene-0.32, maker-scaffold1770-augustus-gene-1.35, maker-scaffold48-augustus-gene-2.35, maker-scaffold7075-augustus-gene-0.20, maker-scaffold170-snap-gene-0.38, maker-scaffold2229-augustus-gene-1.30, maker-scaffold2985-augustus-gene-0.17, maker-scaffold5668-augustus-gene-1.13, maker-scaffold6933-snap-gene-0.16, augustus_masked-scaffold5321-abinit-gene-1.3, maker-scaffold110-snap-gene-0.25, maker-scaffold146-snap-gene-0.42, maker-scaffold10365-snap-gene-0.46, snap_masked-scaffold4103-abinit-gene-1.8, augustus_masked-scaffold4978-abinit-gene-1.3, maker-scaffold37-augustus-gene-0.30, maker-scaffold2782-snap-gene-0.52, maker-scaffold390-augustus-gene-2.54, maker-scaffold4037-augustus-gene-0.28, maker-scaffold180-augustus-gene-0.29, maker-scaffold364-snap-gene-1.37, maker-scaffold9952-snap-gene-0.16, maker-scaffold1726-snap-gene-0.29,
maker-scaffold3579-augustus-gene-1.28, maker-scaffold1402-augustus-gene-0.39, maker-scaffold4341-augustus-gene-0.15, augustus_masked-scaffold3634-abinit-gene-0.13, maker-scaffold30-augustus-gene-0.23, maker-scaffold4397-augustus-gene-0.24, maker-scaffold7301-snap-gene-0.22, maker-scaffold2416-snap-gene-0.10, maker-scaffold6229-augustus-gene-0.57, maker-scaffold682-snap-gene-0.55, maker-scaffold821-augustus-gene-0.31, maker-scaffold512-augustus-gene-1.41, maker-scaffold1313-augustus-gene-1.34, maker-scaffold5094-augustus-gene-0.31, snap_masked-scaffold4918-abinit-gene-0.18, augustus_masked-scaffold804-abinit-gene-0.4, maker-scaffold5855-snap-gene-0.29, maker-scaffold5283-snap-gene-0.42, maker-scaffold1682-augustus-gene-0.20, maker-scaffold1669-snap-gene-1.26, maker-scaffold2162-augustus-gene-0.37, maker-scaffold1433-snap-gene-3.34, snap_masked-scaffold3854-abinit-gene-1.11, maker-scaffold1641-snap-gene-0.42, maker-scaffold2840-snap-gene-0.38
